Aromatic amino acid biosynthesis in Caulobacter vibrioides CB15

Genome GCF_000006905.1 (Alphaproteobacteria); 18 of 23 orthologous groups present.

- AroG1, 3-deoxy-D-arabino-heptulosonate 7-phosphate (DAHP) synthase (COG0722; EC 2.5.1.54): CC_RS07340 (WP_010919273.1, 369 aa)
  D-erythrose 4-phosphate + phosphoenolpyruvate + H2O = 7-phospho-2-dehydro-3-deoxy-D-arabino-heptonate + phosphate
- AroG2, 3-deoxy-D-arabino-heptulosonate 7-phosphate (DAHP) synthase (COG3200; EC 2.5.1.54): CC_RS12000 (WP_010920159.1, 459 aa)
  D-erythrose 4-phosphate + phosphoenolpyruvate + H2O = 7-phospho-2-dehydro-3-deoxy-D-arabino-heptonate + phosphate
- AroB, 3-dehydroquinate synthetase (COG0337; EC 4.2.3.4): CC_RS15715 (WP_010920845.1, 370 aa)
  7-phospho-2-dehydro-3-deoxy-D-arabino-heptonate = 3-dehydroquinate + phosphate
- AroQ, 3-dehydroquinate dehydratase (COG0757; EC 4.2.1.10): CC_RS09810 (WP_010919748.1, 146 aa)
  3-dehydroquinate = 3-dehydroshikimate + H2O
- AroE, Shikimate 5-dehydrogenase (COG0169; EC 1.1.1.25): CC_RS00015 (WP_010917894.1, 285 aa)
  shikimate + NADP(+) = 3-dehydroshikimate + NADPH + H(+)
- AroK, Shikimate kinase (COG0703; EC 2.7.1.71): CC_RS15710 (WP_010920844.1, 200 aa)
  shikimate + ATP = 3-phosphoshikimate + ADP + H(+)
- AroA, 5-enolpyruvylshikimate-3-phosphate synthase (COG0128; EC 2.5.1.19): CC_RS18750 (WP_010921418.1, 443 aa)
  3-phosphoshikimate + phosphoenolpyruvate = 5-O-(1-carboxyvinyl)-3-phosphoshikimate + phosphate
- AroC, Chorismate synthase (COG0082; EC 4.2.3.5): CC_RS16460 (WP_010920990.1, 372 aa)
  5-O-(1-carboxyvinyl)-3-phosphoshikimate = chorismate + phosphate
- PheA, Chorismate mutase (COG1605; EC 5.4.99.5): CC_RS05870 (WP_024265672.1, 109 aa), CC_RS11595 (WP_024265778.1, 266 aa)
  chorismate = prephenate
- PheA2, Prephenate dehydratase (COG0077; EC 4.2.1.51): CC_RS15320 (WP_010920770.1, 283 aa)
  prephenate + H(+) = 3-phenylpyruvate + CO2 + H2O
- TyrA, Prephenate dehydrogenase (COG0287; EC 1.3.1.12): CC_RS11605 (WP_010920085.1, 312 aa)
  prephenate + NAD(+) = 3-(4-hydroxyphenyl)pyruvate + CO2 + NADH
- TrpE, Anthranilate/para-aminobenzoate synthases component I (COG0147): CC_RS09870 (WP_010919761.1, 513 aa), CC_RS15420 (WP_010920790.1, 524 aa)
- PabA, Anthranilate/para-aminobenzoate synthase component II (glutamine amidotransferase) (COG0512): CC_RS09880 (WP_010919763.1, 198 aa)
- TrpD, Anthranilate phosphoribosyltransferase glycosyltransferase domain (COG0547; EC 2.4.2.18): CC_RS09885 (WP_010919764.1, 341 aa)
  N-(5-phospho-beta-D-ribosyl)anthranilate + diphosphate = 5-phospho-alpha-D-ribose 1-diphosphate + anthranilate
- TrpF, Phosphoribosylanthranilate isomerase (COG0135; EC 5.3.1.24): CC_RS18525 (WP_010921374.1, 219 aa)
  N-(5-phospho-beta-D-ribosyl)anthranilate = 1-(2-carboxyphenylamino)-1-deoxy-D-ribulose 5-phosphate
- TrpC, Indole-3-glycerol phosphate synthase (COG0134; EC 4.1.1.48): CC_RS09890 (WP_010919765.1, 262 aa)
  1-(2-carboxyphenylamino)-1-deoxy-D-ribulose 5-phosphate + H(+) = (1S,2R)-1-C-(indol-3-yl)glycerol 3-phosphate + CO2 + H2O
- TrpA, Tryptophan synthase alpha chain (COG0159; EC 4.2.1.20): CC_RS18515 (WP_010921372.1, 275 aa)
  (1S,2R)-1-C-(indol-3-yl)glycerol 3-phosphate + L-serine = D-glyceraldehyde 3-phosphate + L-tryptophan + H2O
- TrpB, Tryptophan synthase beta chain (COG0133; EC 4.2.1.20): CC_RS18520 (WP_024265976.1, 406 aa)
  (1S,2R)-1-C-(indol-3-yl)glycerol 3-phosphate + L-serine = D-glyceraldehyde 3-phosphate + L-tryptophan + H2O
Not found in this genome: AroGA (COG2876), AroD (COG0710), AroK2 (COG1685), AroH (COG4401), TrpB2 (COG1350)
